Organism: Chryseobacterium pennae. Proteins placed by automatic annotation (unreviewed entries).

Sub-pathway: L-proline from L-glutamate 5-semialdehyde
Step 1 of 1: pyrroline-5-carboxylate reductase (EC 1.5.1.2). Genes: proC (DRF65_02610, A0A3D9CD20)
  L-proline + NAD(+) = (S)-1-pyrroline-5-carboxylate + NADH + 2 H(+) [RHEA:14105]
  L-proline + NADP(+) = (S)-1-pyrroline-5-carboxylate + NADPH + 2 H(+) [RHEA:14109]

Not placed at a step:
Other members. Genes: rocD (DRF65_09525, A0A3D9CAQ2)

Pathway: L-proline biosynthesis (amino-acid biosynthesis) in Chryseobacterium pennae.
